# Porphyrin metabolism - Micromonospora robiginosa
KEGG pathway mfeu00860
Organism: Micromonospora robiginosa (Prokaryotes > Bacteria > Actinomycetota > Micromonospora)
The steps and any description are KEGG's general ones. This genome's genes are matched to them by orthology.
Class: Metabolism > Metabolism of cofactors and vitamins

Porphyrins are a group of chemical compounds with the backbone ring structure consisting of four linked pyrrole units. Metal complexes of porphyrins, as well as those of corrinoids with the one-carbon shorter ring structure, play important biological roles. They include iron-containing heme, magnesium-containing chlorophyll, nickel-containing coenzyme F430 and cobalt-containing cobamide (such as vitamin B12 coenzyme) as shown in this map.

## Heme biosynthesis, bacteria, glutamyl-tRNA => coproporphyrin III => heme (module M00926, complete in this genome)
1. L-Glutamyl-tRNA(Glu) => (S)-4-Amino-5-oxopentanoate. L-Glutamyl-tRNA(Glu) + NADPH + H+ <=> (S)-4-Amino-5-oxopentanoate + tRNA(Glu) + NADP+ (R04109, EC 1.2.1.70). Catalysed by glutamyl-tRNA reductase: H1D33_04105.
2. (S)-4-Amino-5-oxopentanoate => 5-Aminolevulinate. 5-Aminolevulinate <=> (S)-4-Amino-5-oxopentanoate (R02272, EC 5.4.3.8). Catalysed by glutamate-1-semialdehyde 2,1-aminomutase: hemL (H1D33_08455).
3. 5-Aminolevulinate => Porphobilinogen. 2 5-Aminolevulinate <=> Porphobilinogen + 2 H2O (R00036, EC 4.2.1.24). Catalysed by porphobilinogen synthase: hemB (H1D33_04090).
4. Porphobilinogen => Hydroxymethylbilane. 4 Porphobilinogen + H2O <=> Hydroxymethylbilane + 4 Ammonia (R00084, EC 2.5.1.61). Catalysed by hydroxymethylbilane synthase: hemC (H1D33_04100).
5. Hydroxymethylbilane => Uroporphyrinogen III. Hydroxymethylbilane <=> Uroporphyrinogen III + H2O (R03165, EC 4.2.1.75). Catalysed by uroporphyrinogen-III synthase: H1D33_02750; uroporphyrinogen III methyltransferase / synthase: H1D33_04095.
6. Uroporphyrinogen III => Coproporphyrinogen III. Uroporphyrinogen III <=> Coproporphyrinogen III + 4 CO2 (R03197, EC 4.1.1.37). Catalysed by uroporphyrinogen decarboxylase: hemE (H1D33_14945).
7. Coproporphyrinogen III => Coproporphyrin III. Coproporphyrinogen III + 3 Oxygen <=> Coproporphyrin III + 3 Hydrogen peroxide (R04178, EC 1.3.3.15). Catalysed by protoporphyrinogen/coproporphyrinogen III oxidase: hemG (H1D33_14950).
8. Coproporphyrin III => Fe-coproporphyrin III. Fe-coproporphyrin III + 2 H+ <=> Coproporphyrin III + Fe2+ (R11329, EC 4.99.1.9). Catalysed by protoporphyrin/coproporphyrin ferrochelatase: H1D33_26760.
9. Fe-coproporphyrin III => Heme. Fe-coproporphyrin III + 2 Hydrogen peroxide <=> Heme + 2 CO2 + 4 H2O (R11522, EC 1.3.98.5). Catalysed by hydrogen peroxide-dependent heme synthase: H1D33_14955.

## Siroheme biosynthesis, glutamyl-tRNA => siroheme (module M00846, complete in this genome)
1. L-Glutamyl-tRNA(Glu) => (S)-4-Amino-5-oxopentanoate. Reaction R04109 (H1D33_04105), as in step 1 of module M00926.
2. (S)-4-Amino-5-oxopentanoate => 5-Aminolevulinate. Reaction R02272 (hemL), as in step 2 of module M00926.
3. 5-Aminolevulinate => Porphobilinogen. Reaction R00036 (hemB), as in step 3 of module M00926.
4. Porphobilinogen => Hydroxymethylbilane. Reaction R00084 (hemC), as in step 4 of module M00926.
5. Hydroxymethylbilane => Uroporphyrinogen III. Reaction R03165 (H1D33_02750, H1D33_04095), as in step 5 of module M00926.
6. Uroporphyrinogen III => Precorrin 2. 2 S-Adenosyl-L-methionine + Uroporphyrinogen III <=> 2 S-Adenosyl-L-homocysteine + Precorrin 2 (R03194, EC 2.1.1.107). Catalysed by uroporphyrin-III C-methyltransferase / precorrin-2 dehydrogenase / sirohydrochlorin ferrochelatase: cobA (H1D33_00485); uroporphyrinogen III methyltransferase / synthase: H1D33_04095.
7. Precorrin 2 => Sirohydrochlorin. Precorrin 2 + NAD+ <=> Sirohydrochlorin + NADH + H+ (R03947, EC 1.3.1.76). Catalysed by uroporphyrin-III C-methyltransferase / precorrin-2 dehydrogenase / sirohydrochlorin ferrochelatase: cobA.
8. Sirohydrochlorin => Siroheme. Siroheme + 2 H+ <=> Fe2+ + Sirohydrochlorin (R02864, EC 4.99.1.4). Catalysed by uroporphyrin-III C-methyltransferase / precorrin-2 dehydrogenase / sirohydrochlorin ferrochelatase: cobA.

## Heme biosynthesis, plants and bacteria, glutamate => heme (module M00121, partly present)
1. L-Glutamate => L-Glutamyl-tRNA(Glu). tRNA(Glu) + L-Glutamate + ATP <=> L-Glutamyl-tRNA(Glu) + Diphosphate + AMP (R05578, EC 6.1.1.17). Catalysed by glutamyl-tRNA synthetase: gltX (H1D33_29120).
2. L-Glutamyl-tRNA(Glu) => (S)-4-Amino-5-oxopentanoate. Reaction R04109 (H1D33_04105), as in step 1 of module M00926.
3. (S)-4-Amino-5-oxopentanoate => 5-Aminolevulinate. Reaction R02272 (hemL), as in step 2 of module M00926.
4. 5-Aminolevulinate => Porphobilinogen. Reaction R00036 (hemB), as in step 3 of module M00926.
5. Porphobilinogen => Hydroxymethylbilane. Reaction R00084 (hemC), as in step 4 of module M00926.
6. Hydroxymethylbilane => Uroporphyrinogen III. Reaction R03165 (H1D33_02750, H1D33_04095), as in step 5 of module M00926.
7. Uroporphyrinogen III => Coproporphyrinogen III. Reaction R03197 (hemE), as in step 6 of module M00926.
8. Coproporphyrinogen III => Protoporphyrinogen IX. Reaction R03220 or R06895. No gene is listed for this step.
9. Protoporphyrinogen IX => Protoporphyrin. Protoporphyrinogen IX + 3 Oxygen <=> Protoporphyrin + 3 Hydrogen peroxide (R03222, EC 1.3.3.4). Catalysed by protoporphyrinogen/coproporphyrinogen III oxidase: hemG.
10. Protoporphyrin => Heme. Protoporphyrin + Fe2+ <=> Heme + 2 H+ (R00310, EC 4.98.1.1). Catalysed by protoporphyrin/coproporphyrin ferrochelatase: H1D33_26760.

## Cobalamin biosynthesis, cobyrinate a,c-diamide => cobalamin (module M00122, partly present)
1. Cob(II)yrinate a,c diamide => Adenosyl cobyrinate a,c diamide. 2 ATP + 2 Cob(II)yrinate a,c diamide + [Reduced NADPH---hemoprotein reductase] <=> 2 Triphosphate + 2 Adenosyl cobyrinate a,c diamide + [Oxidized NADPH---hemoprotein reductase] (R12184, EC 2.5.1.17). Catalysed by cob(I)alamin adenosyltransferase: H1D33_01130.
2. Adenosyl cobyrinate a,c diamide => Adenosyl cobyrinate hexaamide. Adenosyl cobyrinate a,c diamide + 4 L-Glutamine + 4 ATP + 4 H2O <=> Adenosyl cobyrinate hexaamide + 4 L-Glutamate + 4 Orthophosphate + 4 ADP (R05225, EC 6.3.5.10). Catalysed by adenosylcobyric acid synthase: H1D33_00550.
3. Adenosyl cobyrinate hexaamide => Adenosyl cobinamide. Reaction R07302. No gene is listed for this step.
4. Adenosyl cobinamide => Adenosyl cobinamide phosphate. Reaction R05221 or R06558. No gene is listed for this step.
5. Adenosyl cobinamide phosphate => Adenosine-GDP-cobinamide. Reaction R05222. No gene is listed for this step.
6. New starting compound: Dimethylbenzimidazole => N1-(5-Phospho-alpha-D-ribosyl)-5,6-dimethylbenzimidazole. Nicotinate D-ribonucleotide + Dimethylbenzimidazole <=> Nicotinate + N1-(5-Phospho-alpha-D-ribosyl)-5,6-dimethylbenzimidazole + H+ (R04148, EC 2.4.2.21). Catalysed by nicotinate-nucleotide--dimethylbenzimidazole phosphoribosyltransferase: H1D33_00490, H1D33_28545.
7. N1-(5-Phospho-alpha-D-ribosyl)-5,6-dimethylbenzimidazole => alpha-Ribazole. N1-(5-Phospho-alpha-D-ribosyl)-5,6-dimethylbenzimidazole + H2O <=> alpha-Ribazole + Orthophosphate (R04594, EC 3.1.3.73). Catalysed by ribonuclease H / adenosylcobalamin/alpha-ribazole phosphatase: H1D33_28855.
8. Adenosine-GDP-cobinamide + alpha-Ribazole => Cobamide coenzyme. Cobamide coenzyme + GMP <=> Adenosine-GDP-cobinamide + alpha-Ribazole (R05223, EC 2.7.8.26). Catalysed by adenosylcobinamide-GDP ribazoletransferase: H1D33_28550.

## Further reactions
* Cobyrinate => Cob(II)yrinate a,c diamide. Cobyrinate + 2 L-Glutamine + 2 ATP + 2 H2O <=> Cob(II)yrinate a,c diamide + 2 L-Glutamate + 2 ADP + 2 Orthophosphate (R05815, EC 6.3.5.11). Catalysed by cobyrinic acid a,c-diamide synthase: H1D33_00510.
* Hydrogenobyrinate => Hydrogenobyrinate a,c diamide. Hydrogenobyrinate + 2 L-Glutamine + 2 ATP + 2 H2O <=> Hydrogenobyrinate a,c diamide + 2 Orthophosphate + 2 L-Glutamate + 2 ADP (R05224, EC 6.3.5.9). Catalysed by cobyrinic acid a,c-diamide synthase: H1D33_00510.
* Fe-coproporphyrin III => Heme. Fe-coproporphyrin III + 2 S-Adenosyl-L-methionine <=> Heme + 2 CO2 + 2 5'-Deoxyadenosine + 2 L-Methionine (R12002, EC 1.3.98.6). Catalysed by AdoMet-dependent heme synthase: H1D33_05540.
* Cob(I)yrinate a,c diamide => Adenosyl cobyrinate a,c diamide. Cob(I)yrinate a,c diamide + ATP <=> Adenosyl cobyrinate a,c diamide + Triphosphate (R05220, EC 2.5.1.17). Catalysed by cob(I)alamin adenosyltransferase: H1D33_01130.
* Uroporphyrinogen I => Coproporphyrinogen I. Uroporphyrinogen I <=> Coproporphyrinogen I + 4 CO2 (R04972, EC 4.1.1.37). Catalysed by uroporphyrinogen decarboxylase: hemE.
* Protoporphyrin => Magnesium protoporphyrin. ATP + Protoporphyrin + Magnesium cation + H2O <=> ADP + Orthophosphate + Magnesium protoporphyrin + 2 H+ (R03877, EC 6.6.1.1). Catalysed by magnesium chelatase subunit I: H1D33_11875.
* Biliverdin => Bilirubin. Bilirubin + Oxidised coenzyme F420-(gamma-Glu)n <=> Biliverdin + Reduced coenzyme F420-(gamma-Glu)n (R12481, EC 1.3.98.-). Catalysed by F420H(2)-dependent biliverdin reductase: H1D33_09515.
* Heme => Heme O. Heme + H2O + trans,trans-Farnesyl diphosphate <=> Heme O + Diphosphate (R07411, EC 2.5.1.141). Catalysed by heme o synthase: H1D33_27145.
* Heme O => Heme A. Heme O + H2O + 2 Acceptor <=> Heme A + 2 Reduced acceptor (R07412, EC 1.17.99.9). Catalysed by heme a synthase: H1D33_27125.
* Adenosyl cobinamide => Adenosyl cobyrinate hexaamide. Adenosyl cobyrinate hexaamide + (R)-1-Aminopropan-2-ol <=> Adenosyl cobinamide + H2O (R05226, EC 3.5.1.90). Catalysed by adenosylcobinamide hydrolase: H1D33_05510.
* Cob(I)alamin => Cobamide coenzyme. ATP + Cob(I)alamin <=> Triphosphate + Cobamide coenzyme (R01492, EC 2.5.1.17). Catalysed by cob(I)alamin adenosyltransferase: H1D33_01130.
* Cobinamide => Adenosyl cobinamide. ATP + Cobinamide <=> Triphosphate + Adenosyl cobinamide (R07268, EC 2.5.1.17). Catalysed by cob(I)alamin adenosyltransferase: H1D33_01130.

## Modules complete in this genome
* Siroheme biosynthesis, glutamyl-tRNA => siroheme (M00846)
* Heme biosynthesis, bacteria, glutamyl-tRNA => coproporphyrin III => heme (M00926)
